Pathway: Lysine degradation - Clinocottus analis (woolly sculpin)
KEGG pathway cana00310
Organism: Clinocottus analis (woolly sculpin) (Eukaryotes > Animals > Fishes > other Teleostei)
Genes are placed on KEGG's reference pathway by orthology. The organism may not use every step.
Class: Metabolism > Amino acid metabolism

## Lysine degradation, lysine => saccharopine => acetoacetyl-CoA (module M00032, complete in this genome)
Step 1: L-Lysine => N6-(L-1,3-Dicarboxypropyl)-L-lysine. N6-(L-1,3-Dicarboxypropyl)-L-lysine + NADP+ + H2O <=> L-Lysine + 2-Oxoglutarate + NADPH + H+ (R00716, EC 1.5.1.8). Catalysed by alpha-aminoadipic semialdehyde synthase: aass (137803994).
Step 2: N6-(L-1,3-Dicarboxypropyl)-L-lysine <=> L-2-Aminoadipate 6-semialdehyde. N6-(L-1,3-Dicarboxypropyl)-L-lysine + NAD+ + H2O <=> L-Glutamate + L-2-Aminoadipate 6-semialdehyde + NADH + H+ (R02313, EC 1.5.1.9). Catalysed by alpha-aminoadipic semialdehyde synthase: aass.
Step 3: L-2-Aminoadipate 6-semialdehyde => L-2-Aminoadipate. L-2-Aminoadipate 6-semialdehyde + NAD+ + H2O <=> L-2-Aminoadipate + NADH + H+ (R03102, EC 1.2.1.31). Catalysed by aldehyde dehydrogenase family 7 member A1: aldh7a1 (137794545). Alternatively: L-2-Aminoadipate 6-semialdehyde + NADP+ + H2O <=> L-2-Aminoadipate + NADPH + H+ (R03103, EC 1.2.1.31). Catalysed by aldehyde dehydrogenase family 7 member A1: aldh7a1.
Step 4: L-2-Aminoadipate <=> 2-Oxoadipate. L-2-Aminoadipate + 2-Oxoglutarate <=> 2-Oxoadipate + L-Glutamate (R01939, EC 2.6.1.39). Catalysed by kynurenine/2-aminoadipate aminotransferase: aadat (137792186).
Step 5: 2-Oxoadipate + Enzyme N6-(lipoyl)lysine => [Dihydrolipoyllysine-residue succinyltransferase] S-glutaryldihydrolipoyllysine. 2-Oxoadipate + Enzyme N6-(lipoyl)lysine <=> [Dihydrolipoyllysine-residue succinyltransferase] S-glutaryldihydrolipoyllysine + CO2 (R01940, EC 1.2.4.-). Catalysed by 2-oxoadipate dehydrogenase E1 component: dhtkd1 (137803857). Alternatively: 2-Oxoadipate + Thiamin diphosphate <=> 4-Carboxy-1-hydroxybutyryl-ThPP + CO2 (R13166, EC 1.2.4.-). Catalysed by 2-oxoadipate dehydrogenase E1 component: dhtkd1. Then: 4-Carboxy-1-hydroxybutyryl-ThPP + Enzyme N6-(lipoyl)lysine <=> [Dihydrolipoyllysine-residue succinyltransferase] S-glutaryldihydrolipoyllysine + Thiamin diphosphate (R13167, EC 1.2.4.-). Catalysed by 2-oxoadipate dehydrogenase E1 component: dhtkd1.
Step 6: [Dihydrolipoyllysine-residue succinyltransferase] S-glutaryldihydrolipoyllysine => Glutaryl-CoA. Glutaryl-CoA + Enzyme N6-(dihydrolipoyl)lysine <=> CoA + [Dihydrolipoyllysine-residue succinyltransferase] S-glutaryldihydrolipoyllysine (R02571, EC 2.3.1.61). Catalysed by 2-oxoglutarate dehydrogenase E2 component (dihydrolipoamide succinyltransferase): 137785906, dlst (137787740).
Alternative to steps 5-6: 2-Oxoadipate => Glutaryl-CoA. 2-Oxoadipate + CoA + NAD+ <=> Glutaryl-CoA + CO2 + NADH + H+ (R01933, EC 1.2.1.-). Catalysed by dihydrolipoyl dehydrogenase: dldh (137804555); 2-oxoglutarate dehydrogenase E2 component (dihydrolipoamide succinyltransferase): 137785906, dlst; 2-oxoadipate dehydrogenase E1 component: dhtkd1.
Step 7: New starting compound: Enzyme N6-(dihydrolipoyl)lysine => Enzyme N6-(lipoyl)lysine. Enzyme N6-(dihydrolipoyl)lysine + NAD+ <=> Enzyme N6-(lipoyl)lysine + NADH + H+ (R07618, EC 1.8.1.4). Catalysed by dihydrolipoyl dehydrogenase: dldh.
Step 8: From the product of step 6: Glutaryl-CoA => Crotonoyl-CoA. Glutaryl-CoA + Electron-transferring flavoprotein <=> Crotonoyl-CoA + Reduced electron-transferring flavoprotein + CO2 (R02488, EC 1.3.8.6). Catalysed by glutaryl-CoA dehydrogenase: 137786782, gcdha (137793246).
Step 9: Crotonoyl-CoA => (S)-3-Hydroxybutanoyl-CoA. (S)-3-Hydroxybutanoyl-CoA <=> Crotonoyl-CoA + H2O (R03026, EC 4.2.1.17). Catalysed by enoyl-CoA hydratase: echs1 (137780302); enoyl-CoA hydratase / 3-hydroxyacyl-CoA dehydrogenase / 3,2-trans-enoyl-CoA isomerase: ehhadh (137782971); enoyl-CoA hydratase / long-chain 3-hydroxyacyl-CoA dehydrogenase: hadhab (137788081).
Step 10: (S)-3-Hydroxybutanoyl-CoA <=> Acetoacetyl-CoA. (S)-3-Hydroxybutanoyl-CoA + NAD+ <=> Acetoacetyl-CoA + NADH + H+ (R01975, EC 1.1.1.35). Catalysed by 3-hydroxyacyl-CoA dehydrogenase: hadh (137793026); enoyl-CoA hydratase / 3-hydroxyacyl-CoA dehydrogenase / 3,2-trans-enoyl-CoA isomerase: ehhadh.

## Further reactions
Acetoacetyl-CoA => Acetyl-CoA. 2 Acetyl-CoA <=> CoA + Acetoacetyl-CoA (R00238, EC 2.3.1.9). Catalysed by acetyl-CoA C-acetyltransferase: acat2 (137785706), acat1 (137803105).
L-Pipecolate => (S)-2,3,4,5-Tetrahydropyridine-2-carboxylate. L-Pipecolate + Oxygen <=> (S)-2,3,4,5-Tetrahydropyridine-2-carboxylate + Hydrogen peroxide (R02204, EC 1.5.3.7). Catalysed by sarcosine oxidase / L-pipecolate oxidase: pipox (137790128).
Protein lysine => Procollagen 5-hydroxy-L-lysine. Protein lysine + 2-Oxoglutarate + Oxygen <=> Procollagen 5-hydroxy-L-lysine + Succinate + CO2 (R03376, EC 1.14.11.4). Catalysed by procollagen-lysine,2-oxoglutarate 5-dioxygenase 1: plod1a (137800093); procollagen-lysine,2-oxoglutarate 5-dioxygenase 2: plod2 (137788746); lysyl hydroxylase/galactosyltransferase/glucosyltransferase: plod3 (137792404).
Procollagen 5-hydroxy-L-lysine => 5-(D-Galactosyloxy)-L-lysine-procollagen. UDP-alpha-D-galactose + Procollagen 5-hydroxy-L-lysine <=> UDP + 5-(D-Galactosyloxy)-L-lysine-procollagen (R03380, EC 2.4.1.50). Catalysed by collagen beta-1,O-galactosyltransferase: cercam (137783707), colgalt1a (137786542), colgalt2b (137794636), 137795102; lysyl hydroxylase/galactosyltransferase/glucosyltransferase: plod3.
L-Hydroxylysine => 5-Phosphooxy-L-lysine. GTP + L-Hydroxylysine <=> GDP + 5-Phosphooxy-L-lysine (R03378, EC 2.7.1.81). Catalysed by hydroxylysine kinase: hykk.2 (137793573), 137793797.
5-Phosphooxy-L-lysine => L-2-Aminoadipate 6-semialdehyde. 5-Phosphooxy-L-lysine + H2O <=> L-2-Aminoadipate 6-semialdehyde + Ammonia + Orthophosphate (R10270, EC 4.2.3.134). Catalysed by 5-phosphonooxy-L-lysine phospho-lyase: phykpl (137791271).
Protein lysine => Protein N6-methyl-L-lysine. Protein lysine + S-Adenosyl-L-methionine <=> Protein N6-methyl-L-lysine + S-Adenosyl-L-homocysteine (R03875, EC 2.1.1.354, 2.1.1.355, 2.1.1.356, 2.1.1.357, 2.1.1.359, 2.1.1.360, 2.1.1.361, 2.1.1.364, 2.1.1.367, 2.1.1.370, 2.1.1.371, 2.1.1.60). Catalysed by [histone H3]-lysine9 N-methyltransferase (ecotropic virus integration site 1 protein): mecom (137790853); [histone H3]-lysine4 N-trimethyltransferase ASH1L: 137781530, ash1l (137784373); [histone H3]-lysine4 N-trimethyltransferase MLL1: kmt2a (137791029); [histone H3]-lysine4 N-trimethyltransferase MLL3: 137789088, kmt2cb (137803222); [histone H3]-lysine4 N-trimethyltransferase MLL5: kmt2e (137791256); [histone H3]-lysine9 N-trimethyltransferase SUV39H: 137800733; [histone H3]-lysine9 N-trimethyltransferase EHMT: ehmt1b (137783730), ehmt2 (137784436), ehmt1a (137801442); [histone H3]-lysine4 N-trimethyltransferase SETD1: setd1ba (137783540), setd1a (137786449); [histone H3]-lysine36 N-trimethyltransferase: setd2 (137780924); [histone H3]-lysine36 N-dimethyltransferase NSD2: nsd2 (137787985); [histone H3]-lysine4 N-dimethyltransferase / [histone H3]-lysine27 N-dimethyltransferase: nsd3 (137799430); [histone H3]-lysine4/36 N-trimethyltransferase SMYD: smyd1a (137783817), 137785439, smyd2a (137794196), smyd3 (137795202), smyd1b (137805309); [histone H3]-lysine79 N-trimethyltransferase: dot1l (137794445); [histone H4]-lysine20 N-methyltransferase SETD8: kmt5ab (137779249), kmt5aa (137784248); [histone H3]-lysine27 N-trimethyltransferase EZH2: ezh2 (137788793); [histone H3]-lysine4 N-methyltransferase: setd7 (137796855); [histone H3]-lysine9 N-trimethyltransferase PRDM2: prdm2b (137796268), prdm2a (137800358); [histone H3]-lysine36 N-dimethyltransferase SETMAR: setmar (137796693); [histone H3]-lysine4 N-trimethyltransferase MLL4: kmt2bb (137780819), kmt2ba (137784480); [histone H3]-lysine36 N-dimethyltransferase NSD1: nsd1a (137791085), nsd1b (137802932); [histone H3]-lysine27 N-trimethyltransferase EZH1: ezh1 (137786180); [histone H3]-lysine9 N-trimethyltransferase SETDB2: setdb2 (137803541); calmodulin-lysine N-methyltransferase: camkmt (137779668); [histone H4]-lysine20 N-methyltransferase PRDM6: prdm6 (137799426); [histone H3]-lysine4 N-trimethyltransferase PRDM7/9: 137789613; [histone H3]-lysine9 N-methyltransferase: prdm16 (137800545).
Protein N6-methyl-L-lysine => Protein N6,N6-dimethyl-L-lysine. S-Adenosyl-L-methionine + Protein N6-methyl-L-lysine <=> S-Adenosyl-L-homocysteine + Protein N6,N6-dimethyl-L-lysine (R04866, EC 2.1.1.354, 2.1.1.355, 2.1.1.356, 2.1.1.357, 2.1.1.359, 2.1.1.360, 2.1.1.362, 2.1.1.370, 2.1.1.371, 2.1.1.60). Catalysed by [histone H3]-lysine4 N-trimethyltransferase ASH1L: 137781530, ash1l; [histone H3]-lysine4 N-trimethyltransferase MLL1: kmt2a; [histone H3]-lysine4 N-trimethyltransferase MLL3: 137789088, kmt2cb; [histone H3]-lysine4 N-trimethyltransferase MLL5: kmt2e; [histone H3]-lysine9 N-trimethyltransferase SUV39H: 137800733; [histone H3]-lysine9 N-trimethyltransferase EHMT: ehmt1b, ehmt2, ehmt1a; [histone H3]-lysine4 N-trimethyltransferase SETD1: setd1ba, setd1a; [histone H3]-lysine36 N-trimethyltransferase: setd2; [histone H3]-lysine36 N-dimethyltransferase NSD2: nsd2; [histone H3]-lysine4 N-dimethyltransferase / [histone H3]-lysine27 N-dimethyltransferase: nsd3; [histone H3]-lysine4/36 N-trimethyltransferase SMYD: smyd1a, 137785439, smyd2a, smyd3, smyd1b; [histone H3]-lysine79 N-trimethyltransferase: dot1l; [histone H4]-N-methyl-L-lysine20 N-methyltransferase: kmt5b (137786053), kmt5c (137786971); [histone H3]-lysine27 N-trimethyltransferase EZH2: ezh2; [histone H3]-lysine9 N-trimethyltransferase PRDM2: prdm2b, prdm2a; [histone H3]-lysine36 N-dimethyltransferase SETMAR: setmar; [histone H3]-lysine4 N-trimethyltransferase MLL4: kmt2bb, kmt2ba; [histone H3]-lysine36 N-dimethyltransferase NSD1: nsd1a, nsd1b; [histone H3]-lysine27 N-trimethyltransferase EZH1: ezh1; [histone H3]-lysine9 N-trimethyltransferase SETDB2: setdb2; calmodulin-lysine N-methyltransferase: camkmt; [histone H3]-lysine4 N-trimethyltransferase PRDM7/9: 137789613.
Protein N6,N6-dimethyl-L-lysine => Protein N6,N6,N6-trimethyl-L-lysine. S-Adenosyl-L-methionine + Protein N6,N6-dimethyl-L-lysine <=> S-Adenosyl-L-homocysteine + Protein N6,N6,N6-trimethyl-L-lysine (R04867, EC 2.1.1.354, 2.1.1.355, 2.1.1.356, 2.1.1.359, 2.1.1.360, 2.1.1.366, 2.1.1.60). Catalysed by [histone H3]-lysine4 N-trimethyltransferase ASH1L: 137781530, ash1l; [histone H3]-lysine4 N-trimethyltransferase MLL1: kmt2a; [histone H3]-lysine4 N-trimethyltransferase MLL3: 137789088, kmt2cb; [histone H3]-lysine4 N-trimethyltransferase MLL5: kmt2e; [histone H3]-lysine9 N-trimethyltransferase SUV39H: 137800733; [histone H3]-lysine9 N-trimethyltransferase EHMT: ehmt1b, ehmt2, ehmt1a; [histone H3]-N6,N6-dimethyl-lysine9 N-methyltransferase: setdb1b (137780876); [histone H3]-lysine4 N-trimethyltransferase SETD1: setd1ba, setd1a; [histone H3]-lysine36 N-trimethyltransferase: setd2; [histone H3]-lysine36 N-dimethyltransferase NSD2: nsd2; [histone H3]-lysine4 N-dimethyltransferase / [histone H3]-lysine27 N-dimethyltransferase: nsd3; [histone H3]-lysine4/36 N-trimethyltransferase SMYD: smyd1a, 137785439, smyd2a, smyd3, smyd1b; [histone H3]-lysine79 N-trimethyltransferase: dot1l; [histone H3]-lysine27 N-trimethyltransferase EZH2: ezh2; [histone H3]-lysine9 N-trimethyltransferase PRDM2: prdm2b, prdm2a; [histone H3]-lysine4 N-trimethyltransferase MLL4: kmt2bb, kmt2ba; [histone H3]-lysine36 N-dimethyltransferase NSD1: nsd1a, nsd1b; [histone H3]-lysine27 N-trimethyltransferase EZH1: ezh1; [histone H3]-lysine9 N-trimethyltransferase SETDB2: setdb2; calmodulin-lysine N-methyltransferase: camkmt; [histone H3]-lysine4 N-trimethyltransferase PRDM7/9: 137789613.
N6,N6,N6-Trimethyl-L-lysine => (3S)-3-Hydroxy-N6,N6,N6-trimethyl-L-lysine. N6,N6,N6-Trimethyl-L-lysine + 2-Oxoglutarate + Oxygen <=> (3S)-3-Hydroxy-N6,N6,N6-trimethyl-L-lysine + Succinate + CO2 (R03451, EC 1.14.11.8). Catalysed by trimethyllysine dioxygenase: tmlhe (137802691).
4-Trimethylammoniobutanal => 4-Trimethylammoniobutanoate. 4-Trimethylammoniobutanal + NAD+ + H2O <=> 4-Trimethylammoniobutanoate + NADH + H+ (R03283, EC 1.2.1.3, 1.2.1.47). Catalysed by aldehyde dehydrogenase (NAD+): 137781087, aldh16a1 (137786205), 137790385, 137790646, aldh3a2b (137803011); aldehyde dehydrogenase family 9 member A1: aldh9a1b (137779597), aldh9a1a.1 (137793710); aldehyde dehydrogenase family 7 member A1: aldh7a1.
4-Trimethylammoniobutanoate => Carnitine. 4-Trimethylammoniobutanoate + 2-Oxoglutarate + Oxygen <=> Carnitine + Succinate + CO2 (R02397, EC 1.14.11.1). Catalysed by gamma-butyrobetaine dioxygenase: bbox1 (137783191).

## Modules complete in this genome
Lysine degradation, lysine => saccharopine => acetoacetyl-CoA (M00032)
